Isoleucine, leucine, valine biosynthesis in Pannonibacter phragmitetus 31801

Genome GCF_001484065.1 (Alphaproteobacteria); 10 of 11 orthologous groups present.

- IlvA, Threonine deaminase (COG1171; EC 4.3.1.19): APZ00_RS07920 (WP_058900613.1, 311 aa), APZ00_RS11890 (WP_058899030.1, 322 aa), APZ00_RS14845 (WP_058899405.1, 325 aa), APZ00_RS22090 (WP_058900226.1, 424 aa)
- IlvB, Acetolactate synthase large subunit (COG0028; EC 2.2.1.6): APZ00_RS02010 (WP_058900517.1, 556 aa), APZ00_RS11970 (WP_099052097.1, 588 aa), APZ00_RS14650 (WP_058899385.1, 591 aa)
- IlvH, Acetolactate synthase small subunit (COG0440; EC 2.2.1.6): APZ00_RS14645 (WP_019964478.1, 190 aa)
- IlvC, Ketol-acid reductoisomerase (COG0059; EC 1.1.1.86): APZ00_RS14605 (WP_050474202.1, 339 aa)
- IlvD, Dihydroxyacid dehydratase (COG0129; EC 4.2.1.9): APZ00_RS12520 (WP_058899110.1, 580 aa), APZ00_RS14765 (WP_058899395.1, 606 aa), APZ00_RS20240 (WP_058900006.1, 580 aa), APZ00_RS20615 (WP_058900064.1, 594 aa), APZ00_RS22340 (WP_058900255.1, 620 aa)
- LeuA, Isopropylmalate synthase (COG0119; EC 2.3.3.13): APZ00_RS06430 (WP_058898411.1, 315 aa), APZ00_RS08000 (WP_058898605.1, 285 aa), APZ00_RS14570 (WP_058899376.1, 518 aa), APZ00_RS22525 (WP_058900282.1, 530 aa)
- LeuC, 3-isopropylmalate dehydratase large subunit (COG0065; EC 4.2.1.33): APZ00_RS06610 (WP_058898432.1, 470 aa)
- LeuD, 3-isopropylmalate dehydratase small subunit (COG0066; EC 4.2.1.33): APZ00_RS06995 (WP_058898475.1, 201 aa)
- IlvE, Branched-chain amino acid aminotransferase (COG0115; EC 2.6.1.42): APZ00_RS03620 (WP_058898076.1, 596 aa), APZ00_RS13550 (WP_058900710.1, 299 aa), APZ00_RS18170 (WP_058899757.1, 288 aa), APZ00_RS23495 (WP_058900401.1, 285 aa)
- AspB, Alanine aminotransferase (COG0436; EC 2.6.1.2): APZ00_RS00255 (WP_058897715.1, 407 aa), APZ00_RS06895 (WP_050474086.1, 407 aa), APZ00_RS09020 (WP_058898726.1, 393 aa), APZ00_RS13740 (WP_058899258.1, 399 aa), APZ00_RS16425 (WP_050472775.1, 405 aa), APZ00_RS17360 (WP_205631028.1, 370 aa), APZ00_RS23860 (WP_019962875.1, 393 aa)
Not found in this genome: TyrB (COG1448)
